Organism: Methanobacterium paludis. Proteins placed by automatic annotation (unreviewed entries).

Member: methanogen homoaconitase (EC 4.2.1.114). Genes: hacB (MSWAN_0676, F6D6J8)
  (2R)-homocitrate = (2R,3S)-homoisocitrate [RHEA:32303]

Pathway: 2-oxosuberate biosynthesis (organic acid metabolism) in Methanobacterium paludis.
